Organism: Pseudoclavibacter helvolus. Proteins placed by automatic annotation (unreviewed entries).

Other members. Genes: FHX72_001919 (A0A7W4YF06)

Pathway: trehalose biosynthesis (glycan biosynthesis) in Pseudoclavibacter helvolus.
